Organism: Selaginella moellendorffii
Source: MapMan bin assignment (PLAZA 5.0)

Genes assigned to this bin (1):
- SMO340G0102

MapMan bin: Cell cycle organisation > mitosis and meiosis > meiotic recombination > meiotic crossover > class I interference-sensitive crossover pathway > pachytene checkpoint protein (PCH2/CRC1)
Identifier: 13.3.5.5.1.7
Parent bin: Cell cycle organisation > mitosis and meiosis > meiotic recombination > meiotic crossover > class I interference-sensitive crossover pathway
